Menaquinone biosynthesis in Candidatus Saccharimonas aalborgensis

Genome GCF_000392435.1 (Other_Bacteria); 1 of 12 orthologous groups present.

- MenH, 2-succinyl-6-hydroxy-2,4-cyclohexadiene-1-carboxylate synthase (COG0596; EC 4.2.99.20): L336_RS00940 (WP_015641340.1, 231 aa)
  5-enolpyruvoyl-6-hydroxy-2-succinyl-cyclohex-3-ene-1-carboxylate = (1R,6R)-6-hydroxy-2-succinyl-cyclohexa-2,4-diene-1-carboxylate + pyruvate
Not found in this genome: MenF (COG1169), MenD (COG1165), MenC (COG1441), MenE/FadK (COG0318), MenB (COG0447), FadM (COG0824), MenA (COG1575), MqnA (COG1427), Add (COG1816), MtnN (COG0775), MqnD (COG2107)
